Pathway: Fructose and mannose metabolism - Oryctolagus cuniculus (rabbit)
KEGG pathway ocu00051
Organism: Oryctolagus cuniculus (rabbit) (Eukaryotes > Animals > Mammals > Lagomorpha)
Projected from a reference pathway through KEGG orthologs, so not all of it need apply to this organism.
Class: Metabolism > Carbohydrate metabolism

## GDP-Man biosynthesis, Man => GDP-Man (module M01015, complete in this genome)
Step 1: D-Mannose => D-Mannose 6-phosphate. ATP + D-Mannose <=> ADP + D-Mannose 6-phosphate (R01326, EC 2.7.1.1). Catalysed by hexokinase: HK2 (100338214), HK1 (100340945), HK3 (100340994), HKDC1 (100345105), 103351328, 127488764.
Step 2: D-Mannose 6-phosphate <=> D-Mannose 1-phosphate (R01818, EC 5.4.2.8). Catalysed by phosphomannomutase: PMM2 (100347397), PMM1 (100352206).
Step 3: D-Mannose 1-phosphate => GDP-mannose. GTP + D-Mannose 1-phosphate <=> Diphosphate + GDP-mannose (R00885, EC 2.7.7.13). Catalysed by mannose-1-phosphate guanylyltransferase: GMPPA (100351494), GMPPB (100357646).

## GDP-L-Fuc biosynthesis, GDP-Man => GDP-L-Fuc (module M01016, complete in this genome)
Step 1: GDP-mannose => GDP-4-dehydro-6-deoxy-D-mannose. GDP-mannose <=> GDP-4-dehydro-6-deoxy-D-mannose + H2O (R00888, EC 4.2.1.47). Catalysed by GDPmannose 4,6-dehydratase: GMDS (100354226).
Step 2: GDP-4-dehydro-6-deoxy-D-mannose => GDP-L-fucose. GDP-L-fucose + NADP+ <=> GDP-4-dehydro-6-deoxy-D-mannose + NADPH + H+ (R05692, EC 1.1.1.271). Catalysed by GDP-L-fucose synthase: GFUS (103347029).

## Further reactions
  D-Fructose 6-phosphate <=> D-Mannose 6-phosphate. D-Mannose 6-phosphate <=> D-Fructose 6-phosphate (R00772, EC 5.3.1.8). Catalysed by mannose-6-phosphate isomerase: MPI (100346668).
  D-Fructose => D-Fructose 6-phosphate. ATP + D-Fructose <=> ADP + D-Fructose 6-phosphate (R00760, EC 2.7.1.1). Catalysed by hexokinase: HK2, HK1, HK3, HKDC1, 103351328, 127488764.
  D-Fructose 6-phosphate => D-Fructose 1,6-bisphosphate. ATP + D-Fructose 6-phosphate <=> ADP + D-Fructose 1,6-bisphosphate (R00756, EC 2.7.1.11). Catalysed by 6-phosphofructokinase 1: PFKP (100009526), PFKM (100345647), PFKL (103347367).
  D-Fructose 1,6-bisphosphate => D-Fructose 6-phosphate. D-Fructose 1,6-bisphosphate + H2O <=> D-Fructose 6-phosphate + Orthophosphate (R00762, EC 3.1.3.11). Catalysed by fructose-1,6-bisphosphatase I: FBP2 (100008853), FBP1 (100008863).
  D-Fructose 1,6-bisphosphate <=> D-Glyceraldehyde 3-phosphate. D-Fructose 1,6-bisphosphate <=> Glycerone phosphate + D-Glyceraldehyde 3-phosphate (R01068, EC 4.1.2.13). Catalysed by fructose-bisphosphate aldolase, class I: ALDOA (100009055), ALDOB (100328925), ALDOC (100346653).
  D-Glyceraldehyde 3-phosphate <=> Glycerone phosphate (R01015, EC 5.3.1.1). Catalysed by triosephosphate isomerase (TIM): TPI1 (100348316).
  beta-D-Fructose 2,6-bisphosphate => D-Fructose 6-phosphate. beta-D-Fructose 2,6-bisphosphate + H2O <=> D-Fructose 6-phosphate + Orthophosphate (R00763, EC 3.1.3.46). Catalysed by 6-phosphofructo-2-kinase / fructose-2,6-biphosphatase 3: PFKFB3 (100350534); fructose-2,6-bisphosphatase: TIGAR (100342540); 6-phosphofructo-2-kinase / fructose-2,6-biphosphatase 1: PFKFB1 (100345023); 6-phosphofructo-2-kinase / fructose-2,6-biphosphatase 2: PFKFB2 (100344174); 6-phosphofructo-2-kinase / fructose-2,6-biphosphatase 4: PFKFB4 (100345242).
  D-Fructose => D-Fructose 1-phosphate. ATP + D-Fructose <=> ADP + D-Fructose 1-phosphate (R00866, EC 2.7.1.3). Catalysed by ketohexokinase: KHK (100351729).
  D-Fructose 1-phosphate <=> Glycerone phosphate + D-Glyceraldehyde (R02568, EC 4.1.2.13). Catalysed by fructose-bisphosphate aldolase, class I: ALDOA, ALDOB, ALDOC.
  D-Glyceraldehyde => D-Glyceraldehyde 3-phosphate. ATP + D-Glyceraldehyde <=> ADP + D-Glyceraldehyde 3-phosphate (R01059, EC 2.7.1.28). Catalysed by triose/dihydroxyacetone kinase / FAD-AMP lyase (cyclizing): TKFC (100344187).
  beta-D-Fructose 2,6-bisphosphate => beta-D-Fructose 6-phosphate. beta-D-Fructose 2,6-bisphosphate + H2O <=> beta-D-Fructose 6-phosphate + Orthophosphate (R02731, EC 3.1.3.46). Catalysed by 6-phosphofructo-2-kinase / fructose-2,6-biphosphatase 3: PFKFB3; fructose-2,6-bisphosphatase: TIGAR.
  D-Sorbitol <=> D-Fructose. D-Sorbitol + NAD+ <=> D-Fructose + NADH + H+ (R00875, EC 1.1.1.14). Catalysed by L-iditol 2-dehydrogenase: SORD (100355885).
  D-Sorbitol <=> alpha-D-Glucose. D-Sorbitol + NADP+ <=> alpha-D-Glucose + NADPH + H+ (R01787, EC 1.1.1.21). Catalysed by aldehyde reductase: AKR1B1 (100009122), AKR1B10 (100341518).
  L-Fucose => L-Fucose 1-phosphate. ATP + L-Fucose <=> ADP + L-Fucose 1-phosphate (R03161, EC 2.7.1.52). Catalysed by fucokinase: FCSK (100348059).
  L-Fucose 1-phosphate <=> GDP-L-fucose. GTP + L-Fucose 1-phosphate <=> Diphosphate + GDP-L-fucose (R01951, EC 2.7.7.30). Catalysed by fucose-1-phosphate guanylyltransferase: FPGT (100533991).
  L-Fuconate => 2-Dehydro-3-deoxy-L-fuconate. L-Fuconate <=> 2-Dehydro-3-deoxy-L-fuconate + H2O (R03688, EC 4.2.1.68). Catalysed by L-fuconate dehydratase: ENOSF1 (100341613).
  alpha-L-Fucopyranose <=> beta-L-Fucopyranose (R10764, EC 5.1.3.29). Catalysed by L-fucose mutarotase: FUOM (100341556).

## Compounds on the reference map, across all species
D-Fructose 6-phosphate; D-Fructose; GDP-mannose; Glycerone phosphate; D-Glyceraldehyde 3-phosphate; D-Mannose; (S)-Lactate; L-Sorbose; alpha-D-Glucose; D-Mannose 6-phosphate; GDP-L-fucose; D-Fructose 1,6-bisphosphate; Mannitol; (S)-Lactaldehyde; Mannan; L-Rhamnose; D-Glyceraldehyde; D-Mannose 1-phosphate; D-Mannitol 1-phosphate; beta-D-Fructose 2,6-bisphosphate; D-Sorbitol; L-Rhamnulose; GDP-D-mannuronate; L-Fucose; D-Fructose 1-phosphate; Sorbitol 6-phosphate; L-Fuculose 1-phosphate; L-Rhamnulose 1-phosphate; GDP-4-dehydro-6-deoxy-D-mannose; Fructan; D-Allose; L-Fuconate; L-Fuculose; (Alginate)n; L-Rhamnonate; L-Rhamnofuranose; 1,4-beta-D-Mannan; Sorbose 1-phosphate; D-Allose 6-phosphate; GDP-6-deoxy-D-talose; L-Fucose 1-phosphate; L-Rhamnono-1,4-lactone; GDP-6-deoxy-D-mannose; beta-D-Fructose 2-phosphate; 2-Dehydro-3-deoxy-L-fuconate; 2-Dehydro-3-deoxy-L-rhamnonate; (beta-D-Mannuronate)n; Oligouronide with 4-deoxy-alpha-L-erythro-hex-4-enopyranuronosyl group; ADP-mannose; 2-(alpha-D-Mannosyl)-3-phosphoglycerate; 2-O-(alpha-D-Mannosyl)-D-glycerate; L-Fucono-1,5-lactone; D-Allulose 6-phosphate; 2,4-Diketo-3-deoxy-L-fuconate; alpha-L-Fucopyranose; beta-L-Fucopyranose

## Modules complete in this genome
  GDP-L-Fuc biosynthesis, GDP-Man => GDP-L-Fuc (M01016)
  GDP-Man biosynthesis, Man => GDP-Man (M01015)
  GDP-Man biosynthesis, Fru-6P => GDP-Man (M01000)

## Related pathways
  Glycolysis / Gluconeogenesis; Galactose metabolism; Ascorbate and aldarate metabolism; N-Glycan biosynthesis; Amino sugar and nucleotide sugar metabolism; Pyruvate metabolism
